# Bacterial chemotaxis - Acetoanaerobium noterae
KEGG pathway anot02030
Organism: Acetoanaerobium noterae (Prokaryotes > Bacteria > Clostridia > Acetoanaerobium)
The steps and any description are KEGG's general ones. This genome's genes are matched to them by orthology.
Only part of this genome's gene assignments is listed here.
Class: Cellular Processes > Cell motility

Interactions and regulation (reference wiring, genes placed by orthology):
- Key: -> activation, -| inhibition, => induced expression, =| repressed expression, --- binding, -+- dissociation, ..> indirect effect, -/- lost interaction, ... state change.
- cheA -> cheB_6; cheV (phosphorylation)
- fliM ..> pomA

Genes:
- cheR (ANDSL2_14340): chemotaxis protein methyltransferase CheR [K00575; EC 2.1.1.80]
- fliM (ANDSL2_17030): flagellar motor switch protein FliM [K02416]
- pomA (ANDSL2_17060): chemotaxis protein MotA [K02556]
- cheA (ANDSL2_16900): two-component system, chemotaxis family, sensor kinase CheA [K03407; EC 2.7.13.3]
- cheD (ANDSL2_16870): chemotaxis protein CheD [K03411; EC 3.5.1.44]
- cheB_6 (ANDSL2_16910): two-component system, chemotaxis family, protein-glutamate methylesterase/glutaminase [K03412; EC 3.1.1.61, 3.5.1.44]
- cheV (ANDSL2_15500): two-component system, chemotaxis family, chemotaxis protein CheV [K03415]
